# Paox
Organism: Mus musculus (translated from human by orthology)
Evidence: text mining, prediction, high-throughput screens or automatic expansion of pathway diagrams; not curated as such by hand
Identifier: Q8C0L6
Protein name: Peroxisomal N(1)-acetyl-spermine/spermidine oxidase

Text-mined or predicted regulation:
1. Transcription factors without a cited paper, each regulates transcription of Paox: Fos, Gata2, Sox2 [PAZAR, DoRothEA confidence D]; Hnf4a [HOCOMOCO, PAZAR, DoRothEA confidence C]